L-threonine biosynthesis in Planoprotostelium fungivorum

Class: Amino-acid biosynthesis. Proteins placed by automatic annotation (unreviewed entries).

Sub-pathway: L-threonine from L-aspartate
Step 1 of 5: aspartate kinase (EC 2.7.2.4); homoserine dehydrogenase (EC 1.1.1.3). Genes: PROFUN_14978 (A0A2P6MY74)
  L-aspartate + ATP = 4-phospho-L-aspartate + ADP [RHEA:23776]
  L-homoserine + NADP(+) = L-aspartate 4-semialdehyde + NADPH + H(+) [RHEA:15761]
Step 2 of 5: aspartate-semialdehyde dehydrogenase (EC 1.2.1.11). Genes: PROFUN_16174 (A0A2P6MSA9), PROFUN_15803 (A0A2P6MUP0)
  L-aspartate 4-semialdehyde + phosphate + NADP(+) = 4-phospho-L-aspartate + NADPH + H(+) [RHEA:24284]
Step 3 of 5: homoserine dehydrogenase (EC 1.1.1.3). Genes: PROFUN_01488 (A0A2P6NTG2)
  L-homoserine + NADP(+) = L-aspartate 4-semialdehyde + NADPH + H(+) [RHEA:15761]
